Organism: Streptomyces cinnamoneus. Proteins placed by automatic annotation (unreviewed entries).

Member: pyridoxal 5'-phosphate synthase (glutamine hydrolyzing) (EC 4.3.3.6). Genes: pdxS (BLA24_02910, A0A2G1XQ60)
  aldehydo-D-ribose 5-phosphate + D-glyceraldehyde 3-phosphate + L-glutamine = pyridoxal 5'-phosphate + L-glutamate + phosphate + 3 H2O + H(+) [RHEA:31507]
Member: pyridoxal 5'-phosphate synthase (glutamine hydrolyzing) (EC 4.3.3.6); glutaminase (EC 3.5.1.2). Genes: pdxT (BLA24_02905, A0A2G1XPW0)
  aldehydo-D-ribose 5-phosphate + D-glyceraldehyde 3-phosphate + L-glutamine = pyridoxal 5'-phosphate + L-glutamate + phosphate + 3 H2O + H(+) [RHEA:31507]
  L-glutamine + H2O = L-glutamate + NH4(+) [RHEA:15889]

Pathway: pyridoxal 5'-phosphate biosynthesis (cofactor biosynthesis) in Streptomyces cinnamoneus.
